Pathway: Two-component system - Methanosphaera sp. ISO3-F5
KEGG pathway meis02020
Organism: Methanosphaera sp. ISO3-F5 (Prokaryotes > Archaea > Methanobacteriota > Methanosphaera)
Derived from the reference map by orthology, which does not show that the pathway is active here.
Class: Environmental Information Processing > Signal transduction

Genes
* PXD04_08685: phosphate ABC transporter substrate-binding protein [K02040]
* PXD04_05915: triphosphoribosyl-dephospho-CoA synthase [K05966; EC 2.4.2.52]
* PXD04_06100: P-II family nitrogen regulator [K04751]
* glnA (PXD04_04965): type I glutamate--ammonia ligase [K01915; EC 6.3.1.2]
* glnA (PXD04_10780): type I glutamate--ammonia ligase [K01915; EC 6.3.1.2]
* PXD04_04400: thiolase domain-containing protein [K00626; EC 2.3.1.9]
* wecB (PXD04_05755): UDP-N-acetylglucosamine 2-epimerase (non-hydrolyzing) [K01791; EC 5.1.3.14]
* PXD04_05750: nucleotide sugar dehydrogenase [K02472; EC 1.1.1.336]
